L-arginine biosynthesis in Demequina lutea

Class: Amino-acid biosynthesis. Proteins placed by automatic annotation (unreviewed entries).

Sub-pathway: N(2)-acetyl-L-ornithine from L-glutamate
Step 1 of 4: amino-acid N-acetyltransferase (EC 2.3.1.1); glutamate N-acetyltransferase (EC 2.3.1.35). Genes: argJ (BKA03_001765, A0A7Y9ZAK6)
  L-glutamate + acetyl-CoA = N-acetyl-L-glutamate + CoA + H(+) [RHEA:24292]
  N(2)-acetyl-L-ornithine + L-glutamate = N-acetyl-L-glutamate + L-ornithine [RHEA:15349]
Step 2 of 4: acetylglutamate kinase (EC 2.7.2.8). Genes: argB (BKA03_001764, A0A7Y9ZB85)
  N-acetyl-L-glutamate + ATP = N-acetyl-L-glutamyl 5-phosphate + ADP [RHEA:14629]
Step 3 of 4: N-acetyl-gamma-glutamyl-phosphate reductase (EC 1.2.1.38). Genes: argC (BKA03_001766, A0A7Y9ZA66)
  N-acetyl-L-glutamate 5-semialdehyde + phosphate + NADP(+) = N-acetyl-L-glutamyl 5-phosphate + NADPH + H(+) [RHEA:21588]
Step 4 of 4: acetylornithine transaminase (EC 2.6.1.11). Genes: argD (BKA03_001763, A0A7Y9ZA85)
  N(2)-acetyl-L-ornithine + 2-oxoglutarate = N-acetyl-L-glutamate 5-semialdehyde + L-glutamate [RHEA:18049]

Sub-pathway: carbamoyl phosphate from bicarbonate
Step 1 of 1: carbamoyl-phosphate synthase (glutamine-hydrolyzing) (EC 6.3.5.5). Genes: carA (BKA03_001494, A0A7Y9ZAS9)
  hydrogencarbonate + L-glutamine + 2 ATP + H2O = carbamoyl phosphate + L-glutamate + 2 ADP + phosphate + 2 H(+) [RHEA:18633]
  L-glutamine + H2O = L-glutamate + NH4(+) [RHEA:15889]
Step 1 of 1: carbamoyl-phosphate synthase (glutamine-hydrolyzing) (EC 6.3.5.5); carbamoyl-phosphate synthase (ammonia) (EC 6.3.4.16). Genes: carB (BKA03_001495, A0A7Y9ZA23)
  hydrogencarbonate + L-glutamine + 2 ATP + H2O = carbamoyl phosphate + L-glutamate + 2 ADP + phosphate + 2 H(+) [RHEA:18633]
  hydrogencarbonate + NH4(+) + 2 ATP = carbamoyl phosphate + 2 ADP + phosphate + 2 H(+) [RHEA:18029]

Sub-pathway: L-arginine from L-ornithine and carbamoyl phosphate
Step 2 of 3: argininosuccinate synthase (EC 6.3.4.5). Genes: argG (BKA03_001760, A0A7Z0CHM8)
  L-citrulline + L-aspartate + ATP = 2-(N(omega)-L-arginino)succinate + AMP + diphosphate + H(+) [RHEA:10932]
Step 3 of 3: argininosuccinate lyase (EC 4.3.2.1). Genes: argH (BKA03_001759, A0A7Z0CKE4)
  2-(N(omega)-L-arginino)succinate = fumarate + L-arginine [RHEA:24020]

Not placed at a step:
Other members. Genes: argR (BKA03_001761, A0A7Z0CK98)
